Type IVB secretion/DNA transfer system in Micavibrio aeruginosavorus ARL-13

Genome GCF_000226315.1 (Bdellovibrionota); 6 of 7 orthologous groups present.

- DotC, Type IVB secretion/DNA transfer system protein DotC/TraI (COG6034): MICA_RS11590 (WP_014103963.1, 281 aa)
- DotD, Type IVB secretion/DNA transfer system protein DotD (COG6035): MICA_RS11595 (WP_014103964.1, 172 aa)
- DotE, Type IVB secretion/DNA transfer system protein DotE/IcmC (COG6036): MICA_RS11530 (WP_041794639.1, 363 aa)
- DotG, Type IVB secretion/DNA transfer system protein DotG/IcmE, contains pentapeptide repeats (COG1357): MICA_RS06795 (WP_236619862.1, 430 aa), MICA_RS08375 (WP_014103305.1, 244 aa), MICA_RS09990 (WP_014103627.1, 426 aa)
- DotH, Type IVB secretion/DNA transfer system protein DotH/IcmK, contains pentapeptide repeats (COG6038): MICA_RS11545 (WP_014103953.1, 377 aa)
- DotN, Type IVB secretion/DNA transfer system protein DotN/IcmJ (COG6039): MICA_RS11520 (WP_236619910.1, 182 aa)
Not found in this genome: DotF (COG6037)
